Reactions with no subsystem in Clostridium thermoalcaliphilum DSM 7309
Subsystem of EMBL GEMs Clostridium thermoalcaliphilum DSM 7309, a genome-scale metabolic model of Clostridium thermoalcaliphilum DSM 7309. It holds 10 reactions and 8 genes.

- Glutaredoxin (oxidized) + 2 Reduced glutathione => Glutaredoxin (reduced) + Oxidized glutathione in the cytosol. Glutaredoxin reductase (EC 1.8.4.2), encoded by WP_079413617.1.
- 2 Reduced glutathione + S-Sulfo-L-cysteine <=> L-Cysteine + Oxidized glutathione + H+ + Sulfite in the cytosol. SCYSSL, no gene assigned.
- L-Cysteine + H+ + NADPH => L-Alanine + Hydrogen sulfide + NADP+ in the cytosol. Cysteine lyase (nadph), encoded by WP_079412694.1.
- 0.000215957 10-Formyltetrahydrofolate + 0.497466 L-Alanine + 0.000215957 S-Adenosyl-L-methionine + 0.286451 L-Arginine + 0.233442 L-Asparagine + 0.233442 L-Aspartate + 52.4155 ATP + 0.00504062 Calcium + 0.00504062 Chloride + 0.000557809 CoA + 9.68419e-05 Co2+ + 0.129292 CTP + 0.000686609 Cu2+ + 0.0886878 L-Cysteine + 0.0253397 DATP + 0.0261638 DCTP + 0.0261638 DGTP + 0.0253397 DTTP + 0.000215957 FAD + 0.00650293 Fe2+ + 0.00756142 Fe3+ + 0.254849 L-Glutamine + 0.254849 L-Glutamate + 0.59329 Glycine + 0.208303 GTP + 47.0666 H2O + 0.0917461 L-Histidine + 0.281354 L-Isoleucine + 0.189029 Potassium + 0.436303 L-Leucine + 0.332324 L-Lysine + 0.148832 L-Methionine + 0.00840103 Magnesium + 0.000215957 5,10-Methylenetetrahydrofolate + 0.000669178 Mn2+ + 9.68419e-05 Menaquinol 8 + 0.00177318 NAD+ + 0.000432883 NADP+ + 0.179414 L-Phenylalanine + 0.214074 L-Proline + 0.000215957 Pyridoxal 5'-phosphate + 0.000215957 Riboflavin + 0.208977 L-Serine + 0.004201 Sulfate + 0.000215957 5,6,7,8-Tetrahydrofolate + 0.000215957 Thiamine diphosphate + 0.245675 L-Threonine + 0.0550478 L-Tryptophan + 0.133541 L-Tyrosine + 0.0968419 Undecaprenyl-diphospho-N-acetylmuramoyl-(N-acetylglucosamine)-L-ala-D-glu-meso-2,6-diaminopimeloyl-D-ala-D-ala + 0.139553 UTP + 0.409798 L-Valine + 0.000330231 Zinc => 52.2462 ADP + 52.2462 H+ + 52.242 Phosphate + 0.749462 Diphosphate in the cytosol. Biomass reaction, no gene assigned.
- Acetoacetyl-CoA + H+ + NADH <=> NAD+ + S 3 Hydroxybutyryl CoA in the cytosol. 3 hydroxyacyl CoA dehydrogenase  acetoacetyl CoA, encoded by WP_079412496.1.
- S 3 Hydroxybutyryl CoA <=> Crotonoyl-CoA + H2O in the cytosol. 3 hydroxyacyl CoA dehydratase  3 hydroxybutanoyl CoA, no gene assigned.
- 5-Formamido-1-(5-phospho-D-ribosyl)imidazole-4-carboxamide => H2O + IMP in the cytosol. IMP cyclohydrolase (EC 3.5.4.10), encoded by WP_079412047.1.
- H+ + NADH + O2 => Hydrogen peroxide + NAD+ in the cytosol. NADH oxidase (EC 1.6.3.3), encoded by WP_079412098.1 and WP_079412100.1.
- H+ + NADH + 2 NADP+ + Ferredoxin (reduced form 4:2) => NAD+ + 2 NADPH + Ferredoxin (oxidized form 4:2) in the cytosol. Ferredoxin : nadp reductase, encoded by WP_079411654.1.
- CoA + Pyruvate + Ferredoxin (oxidized form 4:2) <=> Acetyl-CoA + CO2 + H+ + Ferredoxin (reduced form 4:2) in the cytosol. Pyruvate synthase, encoded by WP_079410180.1.

Genes: WP_079412694.1, WP_079411654.1, WP_079413617.1, WP_079412496.1, WP_079412047.1, WP_079412098.1, WP_079412100.1, WP_079410180.1